Organism: Eragrostis curvula
Source: MapMan bin assignment (PLAZA 5.0)

Peptidase (1):
EJB05_15954

Peptidase (4):
EJB05_06736, EJB05_11705, EJB05_11718, EJB05_16753

MapMan bin: Protein homeostasis > proteolysis > metallopeptidase activities > M16 families
Identifier: 19.4.5.4
Parent bin: Protein homeostasis > proteolysis > metallopeptidase activities
Child terms with annotated genes: Protein homeostasis > proteolysis > metallopeptidase activities > M16 families > peptidase (PQQL-like) (1); Protein homeostasis > proteolysis > metallopeptidase activities > M16 families > peptidase (Nardilysin-like) (4)
